7-cyano-7-deazaguanine biosynthesis in Persephonella hydrogeniphila

Class: Purine metabolism. Proteins placed by automatic annotation (unreviewed entries).

Member: 6-carboxytetrahydropterin synthase (EC 4.1.2.50). Genes: SAMN06265182_1298 (A0A285NHK1), SAMN06265182_1873 (A0A285NNJ1)
  7,8-dihydroneopterin 3'-triphosphate + H2O = 6-carboxy-5,6,7,8-tetrahydropterin + triphosphate + acetaldehyde + 2 H(+) [RHEA:27966]
Member: 7-carboxy-7-deazaguanine synthase (EC 4.3.99.3). Genes: queE (SAMN06265182_1554, A0A285NKR4)
  6-carboxy-5,6,7,8-tetrahydropterin + H(+) = 7-carboxy-7-carbaguanine + NH4(+) [RHEA:27974]
Member: 7-cyano-7-deazaguanine synthase (EC 6.3.4.20). Genes: queC (SAMN06265182_0638, A0A285N9Z6)
  7-carboxy-7-carbaguanine + NH4(+) + 2 ATP = 7-cyano-7-carbaguanine + 2 AMP + 2 diphosphate + 2 H(+) [RHEA:27982]
